DNA replication in Blautia hansenii DSM 20583

Class: Genetic information processing. Proteins placed by automatic annotation (unreviewed entries).

Member: ribonucleoside-diphosphate reductase (EC 1.17.4.1). Genes: BLAHAN_06865 (C9LBQ7), BLAHAN_06866 (C9LBQ8)
  a 2'-deoxyribonucleoside 5'-diphosphate + [thioredoxin]-disulfide + H2O = a ribonucleoside 5'-diphosphate + [thioredoxin]-dithiol [RHEA:23252]
